DUMP biosynthesis in Crypturellus undulatus

Class: Pyrimidine metabolism. Proteins placed by automatic annotation (unreviewed entries).

Sub-pathway: dUMP from dCTP (dUTP route)
Step 2 of 2: dUTP diphosphatase (EC 3.6.1.23). Genes: Dut (CRYUND_R08677, A0A7K4LIE2)
  dUTP + H2O = dUMP + diphosphate + H(+) [RHEA:10248]
